POLDIP2
Organism: Homo sapiens
Modification: phosphorylation
Evidence: text mining, prediction, high-throughput screens or automatic expansion of pathway diagrams; not curated as such by hand; the effect may be indirect
Protein name: Polymerase delta-interacting protein 2

Proteins and sites reported downstream:
- TP53: Ser20 [REACH; PMID 24797518]